Organism: Oryza sativa ssp. indica
Source: MapMan bin assignment (PLAZA 5.0)

Genes assigned to this bin (1):
- OsR498G0102788400.01

MapMan bin: Vesicle trafficking > post-Golgi trafficking > vesicle tethering > RAB5-RAB7-dependent pathway > MON1-CCZ1 RAB7 nucleotide exchange factor complex > component MON1/SAND
Identifier: 22.3.4.5.5.1
Parent bin: Vesicle trafficking > post-Golgi trafficking > vesicle tethering > RAB5-RAB7-dependent pathway > MON1-CCZ1 RAB7 nucleotide exchange factor complex
